Ubiquinone biosynthesis in Thermospira aquatica F1F22

Genome GCF_023525255.1 (Spirochaetota); 1 of 9 orthologous groups present.

- UbiG, 2-polyprenyl-6-hydroxyphenol methylase (COG2227; EC 2.1.1.222): KDW03_RS01100 (WP_271435562.1, 197 aa), KDW03_RS01170 (WP_271435575.1, 258 aa), KDW03_RS03655 (WP_271436044.1, 238 aa), KDW03_RS05595 (WP_271436403.1, 140 aa), KDW03_RS06980 (WP_271434374.1, 239 aa), KDW03_RS10480 (WP_271435026.1, 300 aa)
Not found in this genome: UbiC (COG3161), UbiA (COG0382), UbiD (COG0043), UbiX (COG0163), UbiH (COG0654), AarF (COG0661), COQ7 (COG2941), COQ4 (COG5031)
